Pathway: Galactose metabolism - Eikenella corrodens
KEGG pathway ecor00052
Organism: Eikenella corrodens (Prokaryotes > Bacteria > Betaproteobacteria > Eikenella)
Derived from the reference map by orthology, which does not show that the pathway is active here.
Class: Metabolism > Carbohydrate metabolism

## Reactions
  UDP-alpha-D-galactose <=> UDP-glucose. UDP-glucose <=> UDP-alpha-D-galactose (R00291, EC 5.1.3.2). Catalysed by UDP-glucose 4-epimerase: galE (SAMEA4412678_1400).
  D-Glucose 1-phosphate <=> UDP-glucose. UTP + D-Glucose 1-phosphate <=> Diphosphate + UDP-glucose (R00289, EC 2.7.7.9). Catalysed by UTP--glucose-1-phosphate uridylyltransferase: gtaB (SAMEA4412678_0998).
  D-Glucose 1-phosphate <=> alpha-D-Glucose 6-phosphate (R00959, EC 5.4.2.2). Catalysed by phosphomannomutase / phosphoglucomutase: algC (SAMEA4412678_0080).
